One subsystem of Path2Models BMID000000141885, a genome-scale metabolic model of Marinomonas sp. (strain MWYL1): 3 reactions and 1 gene.
The model assigns no subsystems; reactions are grouped by the KEGG pathway of their KEGG reaction, so a group may be only a fragment of its pathway. Arrows are two-way because the pipeline did not curate directions.

- H(+) + androstenedione + NADPH ⇌ testosterone + NADP(+) in the intracellular. Testosterone:NADP+ 17-oxidoreductase (EC 1.1.1.239, 1.1.1.51, 1.1.1.62, 1.1.1.63, 1.1.1.64), encoded by MetaCyc_GHKD_2597_MONOMER.
- H(+) + 5alpha-androstane-3,17-dione + NADPH ⇌ NADP(+) + androsterone in the intracellular. Androsterone:NADP+ oxidoreductase (EC 1.1.1.209, 1.1.1.213, 1.1.1.50), no gene assigned.
- H(+) + NADH(2-) + progesterone ⇌ pregnenolone + NAD(+) in the intracellular. Pregnenolone:NAD+ 3-oxidoreductase (EC 1.1.1.145, 1.1.1.51, 5.3.3.1), encoded by MetaCyc_GHKD_2597_MONOMER.

Subsystem: Steroid hormone biosynthesis